L-histidine degradation into L-glutamate in Gillisella terrae

Class: Amino-acid degradation. Proteins placed by automatic annotation (unreviewed entries).

Sub-pathway: N-formimidoyl-L-glutamate from L-histidine
Step 1 of 3: histidine ammonia-lyase (EC 4.3.1.3). Genes: hutH (E6C51_15065, A0A4S3ZSM9)
  L-histidine = trans-urocanate + NH4(+) [RHEA:21232]
Step 2 of 3: urocanate hydratase (EC 4.2.1.49). Genes: hutU (E6C51_15055, A0A4S3ZSN4)
  4-imidazolone-5-propanoate = trans-urocanate + H2O [RHEA:13101]
Step 3 of 3: imidazolonepropionase (EC 3.5.2.7). Genes: hutI (E6C51_15070, A0A4S3ZSV9)
  4-imidazolone-5-propanoate + H2O = N-formimidoyl-L-glutamate [RHEA:23660]
